AGORA2 Ureaplasma parvum serovar 14 str ATCC 33697: Glycerophospholipid metabolism
Organism: Ureaplasma parvum serovar 14 str ATCC 33697
83 reactions and 16 genes.

1. 14-methyl-hexa-decanoyl-ACP[acyl-carrier-protein] transferase, EC 2.3.1.180
   14-methyl-hexa-decanoyl-ACP + Coenzyme A ⇌ acyl carrier protein + fa12coa,Anteiso-C17:0 CoA Anteisoheptadecanoyl-CoA  (cytosol)

2. 2-methylbutanoyl-CoA[acyl-carrier-protein] transferase, EC 2.3.1.180
   2-methylbutanoyl-CoA(4-) + acyl carrier protein ⇌ 2-methylbutanoyl-ACP,2-methylbutyryl-ACP + Coenzyme A  (cytosol)

3. 15-methyl-hexa-decanoyl-ACP[acyl-carrier-protein] transferase, EC 2.3.1.180
   15-methyl-hexa-decanoyl-ACP + Coenzyme A ⇌ acyl carrier protein + fa11coa, Iso-C17:0 CoA Isoheptadecanoyl-CoA  (cytosol)

4. 3-methylbutanoyl-CoA[acyl-carrier-protein] transferase, EC 2.3.1.180
   acyl carrier protein + Isovaleryl-CoA ⇌ 3-methylbutanoyl-ACP,isovaleryl-ACP + Coenzyme A  (cytosol)

5. isoheptadecanoyl-1-acylglycerol-3-phosphate O-acyltransferase, EC 2.3.1.51
   1-isoheptadecanoyl-sn-glycerol 3-phosphate (15-methyl-hexadecanoyl, iso-C17) + fa11coa, Iso-C17:0 CoA Isoheptadecanoyl-CoA → Coenzyme A + 1,2-diisoheptadecanoyl-sn-glycerol 3-phosphate (15-methyl-hexadecanoyl, iso-C17)  (cytosol)
   Genes: UPA14_RS02945 or WP_006688748.1

6. isoheptadecanoyl-phosphatidate cytidylyltransferase, EC 2.7.7.41
   CTP + proton + 1,2-diisoheptadecanoyl-sn-glycerol 3-phosphate (15-methyl-hexadecanoyl, iso-C17) → CDP-1,2-diisoheptadecanoylglycerol (15-methyl-hexadecanoyl, iso-C17) + Diphosphate  (cytosol)
   Genes: UPA14_RS00780 or WP_006689069.1

7. isoheptadecanoyl-CDPdiacylglycerolsn-glycerol-3-phosphate 3-phosphatidyltransferase, EC 2.7.8.5
   CDP-1,2-diisoheptadecanoylglycerol (15-methyl-hexadecanoyl, iso-C17) + Glycerol 3-phosphate → CMP + proton + Phosphatidylglycerophosphate (15-methyl-hexadecanoyl, iso-C17)  (cytosol)
   Genes: UPA14_RS03050 or WP_010891744.1

8. isoheptadecanoyl-Phosphatidylglycerophosphate phosphohydrolase, EC 3.1.3.27
   Water + Phosphatidylglycerophosphate (15-methyl-hexadecanoyl, iso-C17) → Phosphatidylglycerol (15-methyl-hexadecanoyl, iso-C17) + hydrogenphosphate  (cytosol)

9. isoheptadecanoyl-cardiolipin synthase, EC 2.7.8.-
   2 Phosphatidylglycerol (15-methyl-hexadecanoyl, iso-C17) ⇌ cardiolipin (15-methyl-hexadecanoyl, iso-C17) + Glycerol  (cytosol)
   Genes: UPA14_RS01190

10. myristoyl-cardiolipin synthase, EC 2.7.8.-
   2 Phosphatidylglycerol (ditetradecanoyl, n-C14:0) ⇌ cardiolipin (tetratetradecanoyl, n-C14:0) + Glycerol  (cytosol)
   Genes: UPA14_RS01190

11. palmitoyl-cardiolipin synthase, EC 2.7.8.-
   2 Phosphatidylglycerol (dihexadecanoyl, n-C16:0) ⇌ cardiolipin (tetrahexadecanoyl, n-C16:0) + Glycerol  (cytosol)
   Genes: UPA14_RS01190

12. stearoyl-cardiolipin synthase, EC 2.7.8.-
   2 Phosphatidylglycerol (dioctadecanoyl, n-C18:0) ⇌ cardiolipin (tetraoctadecanoyl, n-C18:0) + Glycerol  (cytosol)
   Genes: UPA14_RS01190

13. anteisopentadecanoyl-cardiolipin synthase, EC 2.7.8.-
   2 Phosphatidylglycerol (12-methyl-tetradecanoyl, anteiso-C15) ⇌ cardiolipin (12-methyl-tetradecanoyl, anteiso-C15) + Glycerol  (cytosol)
   Genes: UPA14_RS01190

14. anteisoheptadecanoyl-cardiolipin synthase, EC 2.7.8.-
   2 Phosphatidylglycerol (14-methyl-hexadecanoyl, anteiso-C17) ⇌ cardiolipin (14-methyl-hexadecanoyl, anteiso-C17) + Glycerol  (cytosol)
   Genes: UPA14_RS01190

15. isotetradecanoyl-cardiolipin synthase, EC 2.7.8.-
   2 Phosphatidylglycerol (12-methyltridecanoyl, iso-C14) ⇌ cardiolipin (12-methyl-tridecanoyl, iso-C14) + Glycerol  (cytosol)
   Genes: UPA14_RS01190

16. isopentadecanoyl-cardiolipin synthase, EC 2.7.8.-
   2 Phosphatidylglycerol (13-methyltetradecanoyl, iso-C15) ⇌ cardiolipin (13-methyl-tetradecanoyl, iso-C15) + Glycerol  (cytosol)
   Genes: UPA14_RS01190

17. isohexadecanoyl-cardiolipin synthase, EC 2.7.8.-
   2 Phosphatidylglycerol (14-methylpentadecanoyl, iso-C16) ⇌ cardiolipin (14-methyl-pentadecanoyl, iso-C16) + Glycerol  (cytosol)
   Genes: UPA14_RS01190

18. isoheptadecanoyl-CDPdiacylglycerol-serine O-phosphatidyltransferase, EC 2.7.8.8
   CDP-1,2-diisoheptadecanoylglycerol (15-methyl-hexadecanoyl, iso-C17) + L-serine → CMP + proton + Phosphatidylserine (15-methyl-hexadecanoyl, iso-C17)  (cytosol)

19. isoheptadecanoyl-phosphatidylserine decarboxylase, EC 4.1.1.65
   proton + Phosphatidylserine (15-methyl-hexadecanoyl, iso-C17) → Carbon dioxide + Phosphatidylethanolamine (15-methyl-hexadecanoyl, iso-C17)  (cytosol)

20. isoheptadecanoyl-glycerol-3-phosphate O-acyltransferase, EC 2.3.1.15
   Glycerol 3-phosphate + fa11coa, Iso-C17:0 CoA Isoheptadecanoyl-CoA → 1-isoheptadecanoyl-sn-glycerol 3-phosphate (15-methyl-hexadecanoyl, iso-C17) + Coenzyme A  (cytosol)
   Genes: WP_006688736.1 or (UPA14_RS00190 and UPA14_RS02210)

21. anteisoheptadecanoyl-1-acylglycerol-3-phosphate O-acyltransferase, EC 2.3.1.51
   1-anteisoheptadecanoyl-sn-glycerol 3-phosphate (14-methyl-hexadecanoyl, anteiso-C17) + fa12coa,Anteiso-C17:0 CoA Anteisoheptadecanoyl-CoA → Coenzyme A + 1,2-dianteisoheptadecanoyl-sn-glycerol 3-phosphate (14-methyl-hexadecanoyl, anteiso-C17)  (cytosol)
   Genes: UPA14_RS02945 or WP_006688748.1

22. anteisoheptadecanoyl-phosphatidate cytidylyltransferase, EC 2.7.7.41
   CTP + proton + 1,2-dianteisoheptadecanoyl-sn-glycerol 3-phosphate (14-methyl-hexadecanoyl, anteiso-C17) → CDP-1,2-dianteisoheptadecanoylglycerol (14-methyl-hexadecanoyl, anteiso-C17) + Diphosphate  (cytosol)
   Genes: WP_006689069.1 or UPA14_RS00780

23. anteisoheptadecanoyl-CDPdiacylglycerolsn-glycerol-3-phosphate 3-phosphatidyltransferase, EC 2.7.8.5
   CDP-1,2-dianteisoheptadecanoylglycerol (14-methyl-hexadecanoyl, anteiso-C17) + Glycerol 3-phosphate → CMP + proton + Phosphatidylglycerophosphate (14-methyl-hexadecanoyl, anteiso-C17)  (cytosol)
   Genes: WP_010891744.1 or UPA14_RS03050

24. anteisoheptadecanoyl-Phosphatidylglycerophosphate phosphohydrolase, EC 3.1.3.27
   Water + Phosphatidylglycerophosphate (14-methyl-hexadecanoyl, anteiso-C17) → Phosphatidylglycerol (14-methyl-hexadecanoyl, anteiso-C17) + hydrogenphosphate  (cytosol)

25. anteisoheptadecanoyl-CDPdiacylglycerol-serine O-phosphatidyltransferase, EC 2.7.8.8
   CDP-1,2-dianteisoheptadecanoylglycerol (14-methyl-hexadecanoyl, anteiso-C17) + L-serine → CMP + proton + Phosphatidylserine (14-methyl-hexadecanoyl, anteiso-C17)  (cytosol)

26. anteisoheptadecanoyl-phosphatidylserine decarboxylase, EC 4.1.1.65
   proton + Phosphatidylserine (14-methyl-hexadecanoyl, anteiso-C17) → Carbon dioxide + Phosphatidylethanolamine (14-methyl-hexadecanoyl, anteiso-C17)  (cytosol)

27. anteisoheptadecanoyl-glycerol-3-phosphate O-acyltransferase, EC 2.3.1.15
   fa12coa,Anteiso-C17:0 CoA Anteisoheptadecanoyl-CoA + Glycerol 3-phosphate → 1-anteisoheptadecanoyl-sn-glycerol 3-phosphate (14-methyl-hexadecanoyl, anteiso-C17) + Coenzyme A  (cytosol)
   Genes: WP_006688736.1 or (UPA14_RS00190 and UPA14_RS02210)

28. CTP:D-fructose-6-phosphate 1-phosphotransferase
   CTP + D-Fructose 6-phosphate ⇌ CDP + D-Fructose 1,6-bisphosphate + proton  (cytosol)
   Genes: UPA14_RS01700

29. 1,2-Diacyl-3-beta-D-galactosyl-sn-glycerol acylhydrolase
   D-Galactosyldiacylglycerol + 2 Water ⇌ Galactosylglycerol + 2 R total + 2 proton  (cytosol)
   Genes: UPA14_RS01380 or WP_006689027.1

30. Ethanolamine-Phosphate Cytidylyltransferase, EC 2.7.7.14
   (2-Aminoethyl)phosphonate + CTP + proton → CMP-2-aminoethylphosphonate + Diphosphate  (cytosol)
   Genes: UPA14_RS00515 or WP_006688791.1

31. glycerol-3-phosphate acyltransferase (C12:0), EC 2.3.1.15
   Dodecanoyl-ACP (n-C12:0ACP) + Glycerol 3-phosphate → 1-acyl-sn-glycerol 3-phosphate(2-) + acyl carrier protein  (cytosol)
   Genes: WP_006688736.1 or (UPA14_RS02210 and UPA14_RS00190)

32. 1-tetradecanoyl-sn-glycerol 3-phosphate O-acyltransferase (n-C12:0), EC 2.3.1.51
   1-acyl-sn-glycerol 3-phosphate(2-) + Dodecanoyl-ACP (n-C12:0ACP) → acyl carrier protein + 1,2-didodecanoyl-sn-glycerol 3-phosphate  (cytosol)
   Genes: UPA14_RS02945 or WP_006688748.1

33. CDP-diacylglycerol synthetase (n-C12:0), EC 2.7.7.41
   CTP + proton + 1,2-didodecanoyl-sn-glycerol 3-phosphate → CDP-1,2-didodecanoylglycerol + Diphosphate  (cytosol)
   Genes: WP_006689069.1 or UPA14_RS00780

34. Phosphatidylglycerol synthase (n-C12:0), EC 2.7.8.5
   CDP-1,2-didodecanoylglycerol + Glycerol 3-phosphate → CMP + proton + Phosphatidylglycerophosphate (didodecanoyl, n-C12:0)  (cytosol)
   Genes: WP_010891744.1 or UPA14_RS03050

35. glycerol-3-phosphate acyltransferase (C14:0), EC 2.3.1.15
   Glycerol 3-phosphate + Myristoyl-ACP (n-C14:0ACP) → 1-tetradecanoyl-sn-glycerol 3-phosphate + acyl carrier protein  (cytosol)
   Genes: WP_006688736.1 or (UPA14_RS02210 and UPA14_RS00190)

36. myristoyl-1-acylglycerol-3-phosphate O-acyltransferase, EC 2.3.1.51
   1-tetradecanoyl-sn-glycerol 3-phosphate + Tetradecanoyl-CoA (n-C14:0CoA) → Coenzyme A + 1,2-ditetradecanoyl-sn-glycerol 3-phosphate  (cytosol)
   Genes: UPA14_RS02945 or WP_006688748.1

37. CDP-diacylglycerol synthetase (n-C14:0), EC 2.7.7.41
   CTP + proton + 1,2-ditetradecanoyl-sn-glycerol 3-phosphate → CDP-1,2-ditetradecanoylglycerol + Diphosphate  (cytosol)
   Genes: WP_006689069.1 or UPA14_RS00780

38. Phosphatidylglycerol synthase (n-C14:0), EC 2.7.8.5
   CDP-1,2-ditetradecanoylglycerol + Glycerol 3-phosphate → CMP + proton + Phosphatidylglycerophosphate (ditetradecanoyl, n-C14:0)  (cytosol)
   Genes: WP_010891744.1 or UPA14_RS03050

39. 1-tetradecanoyl-sn-glycerol 3-phosphate O-acyltransferase (n-C14:0), EC 2.3.1.51
   1-tetradecanoyl-sn-glycerol 3-phosphate + Myristoyl-ACP (n-C14:0ACP) → acyl carrier protein + 1,2-ditetradecanoyl-sn-glycerol 3-phosphate  (cytosol)
   Genes: WP_006688748.1 or UPA14_RS02945

40. glycerol-3-phosphate acyltransferase (C14:1), EC 2.3.1.15
   Glycerol 3-phosphate + cis-tetradec-7-enoyl-[acyl-carrier protein] (n-C14:1) → 1-tetradec-7-enoyl-sn-glycerol 3-phosphate + acyl carrier protein  (cytosol)
   Genes: WP_006688736.1 or (UPA14_RS00190 and UPA14_RS02210)

41. 1-tetradec-7-enoyl-sn-glycerol 3-phosphate O-acyltransferase (n-C14:1), EC 2.3.1.51
   1-tetradec-7-enoyl-sn-glycerol 3-phosphate + cis-tetradec-7-enoyl-[acyl-carrier protein] (n-C14:1) → acyl carrier protein + 1,2-ditetradec-7-enoyl-sn-glycerol 3-phosphate  (cytosol)
   Genes: WP_006688748.1 or UPA14_RS02945

42. CDP-diacylglycerol synthetase (n-C14:1), EC 2.7.7.41
   CTP + proton + 1,2-ditetradec-7-enoyl-sn-glycerol 3-phosphate → CDP-1,2-ditetradec-7-enoylglycerol + Diphosphate  (cytosol)
   Genes: WP_006689069.1 or UPA14_RS00780

43. Phosphatidylglycerol synthase (n-C14:1), EC 2.7.8.5
   CDP-1,2-ditetradec-7-enoylglycerol + Glycerol 3-phosphate → CMP + proton + Phosphatidylglycerophosphate (ditetradec-7-enoyl, n-C14:1)  (cytosol)
   Genes: WP_010891744.1 or UPA14_RS03050

44. glycerol-3-phosphate acyltransferase (C16:0), EC 2.3.1.15
   Glycerol 3-phosphate + Palmitoyl-ACP (n-C16:0ACP) → 1-hexadecanoyl-sn-glycerol 3-phosphate + acyl carrier protein  (cytosol)
   Genes: WP_006688736.1 or (UPA14_RS00190 and UPA14_RS02210)

45. palmitoyl-1-acylglycerol-3-phosphate O-acyltransferase, EC 2.3.1.51
   1-hexadecanoyl-sn-glycerol 3-phosphate + Palmitoyl-CoA (n-C16:0CoA) → Coenzyme A + 1,2-dihexadecanoyl-sn-glycerol 3-phosphate  (cytosol)
   Genes: UPA14_RS02945 or WP_006688748.1

46. CDP-diacylglycerol synthetase (n-C16:0), EC 2.7.7.41
   CTP + proton + 1,2-dihexadecanoyl-sn-glycerol 3-phosphate → CDP-1,2-dihexadecanoylglycerol + Diphosphate  (cytosol)
   Genes: WP_006689069.1 or UPA14_RS00780

47. Phosphatidylglycerol synthase (n-C16:0), EC 2.7.8.5
   CDP-1,2-dihexadecanoylglycerol + Glycerol 3-phosphate → CMP + proton + Phosphatidylglycerophosphate (dihexadecanoyl, n-C16:0)  (cytosol)
   Genes: WP_010891744.1 or UPA14_RS03050

48. 1-hexadecanoyl-sn-glycerol 3-phosphate O-acyltransferase (n-C16:0), EC 2.3.1.51
   1-hexadecanoyl-sn-glycerol 3-phosphate + Palmitoyl-ACP (n-C16:0ACP) → acyl carrier protein + 1,2-dihexadecanoyl-sn-glycerol 3-phosphate  (cytosol)
   Genes: UPA14_RS02945 or WP_006688748.1

49. glycerol-3-phosphate acyltransferase (C16:1), EC 2.3.1.15
   Glycerol 3-phosphate + cis-hexadec-9-enoyl-[acyl-carrier protein] (n-C16:1) → 1-hexadec-9-enoyl-sn-glycerol 3-phosphate + acyl carrier protein  (cytosol)
   Genes: WP_006688736.1 or (UPA14_RS02210 and UPA14_RS00190)

50. 1-hexadec-7-enoyl-sn-glycerol 3-phosphate O-acyltransferase (n-C16:1), EC 2.3.1.51
   1-hexadec-9-enoyl-sn-glycerol 3-phosphate + cis-hexadec-9-enoyl-[acyl-carrier protein] (n-C16:1) → acyl carrier protein + 1,2-dihexadec-9-enoyl-sn-glycerol 3-phosphate  (cytosol)
   Genes: UPA14_RS02945 or WP_006688748.1

51. CDP-diacylglycerol synthetase (n-C16:1), EC 2.7.7.41
   CTP + proton + 1,2-dihexadec-9-enoyl-sn-glycerol 3-phosphate → CDP-1,2-dihexadec-9-enoylglycerol + Diphosphate  (cytosol)
   Genes: UPA14_RS00780 or WP_006689069.1

52. Phosphatidylglycerol synthase (n-C16:1), EC 2.7.8.5
   CDP-1,2-dihexadec-9-enoylglycerol + Glycerol 3-phosphate → CMP + proton + Phosphatidylglycerophosphate (dihexadec-9-enoyl, n-C16:1)  (cytosol)
   Genes: UPA14_RS03050 or WP_010891744.1

53. glycerol-3-phosphate acyltransferase (C18:0), EC 2.3.1.15
   Glycerol 3-phosphate + Octadecanoyl-ACP (n-C18:0ACP) → 1-octadecanoyl-sn-glycerol 3-phosphate + acyl carrier protein  (cytosol)
   Genes: WP_006688736.1 or (UPA14_RS00190 and UPA14_RS02210)

54. stearoyl-1-acylglycerol-3-phosphate O-acyltransferase, EC 2.3.1.51
   1-octadecanoyl-sn-glycerol 3-phosphate + Stearoyl-CoA (n-C18:0CoA) → Coenzyme A + 1,2-dioctadecanoyl-sn-glycerol 3-phosphate  (cytosol)
   Genes: UPA14_RS02945 or WP_006688748.1

55. CDP-diacylglycerol synthetase (n-C18:0), EC 2.7.7.41
   CTP + proton + 1,2-dioctadecanoyl-sn-glycerol 3-phosphate → CDP-1,2-dioctadecanoylglycerol + Diphosphate  (cytosol)
   Genes: UPA14_RS00780 or WP_006689069.1

56. Phosphatidylglycerol synthase (n-C18:0), EC 2.7.8.5
   CDP-1,2-dioctadecanoylglycerol + Glycerol 3-phosphate → CMP + proton + Phosphatidylglycerophosphate (dioctadecanoyl, n-C18:0)  (cytosol)
   Genes: WP_010891744.1 or UPA14_RS03050

57. phosphatidylglycerol phosphate phosphatase (n-C18:0), EC 3.1.3.27
   Water + Phosphatidylglycerophosphate (dioctadecanoyl, n-C18:0) → Phosphatidylglycerol (dioctadecanoyl, n-C18:0) + hydrogenphosphate  (cytosol)

58. Phosphatidylserine syntase (n-C18:0), EC 2.7.8.8
   CDP-1,2-dioctadecanoylglycerol + L-serine → CMP + proton + phosphatidylserine (dioctadecanoyl, n-C18:0)  (cytosol)

59. Phosphatidylserine decarboxylase (n-C18:0), EC 4.1.1.65
   proton + phosphatidylserine (dioctadecanoyl, n-C18:0) → Carbon dioxide + phosphatidylethanolamine (dioctadecanoyl, n-C18:0)  (cytosol)

60. 1-octadecanoyl-sn-glycerol 3-phosphate O-acyltransferase (n-C18:0), EC 2.3.1.51
   1-octadecanoyl-sn-glycerol 3-phosphate + Octadecanoyl-ACP (n-C18:0ACP) → acyl carrier protein + 1,2-dioctadecanoyl-sn-glycerol 3-phosphate  (cytosol)
   Genes: UPA14_RS02945 or WP_006688748.1

61. glycerol-3-phosphate acyltransferase (C18:1), EC 2.3.1.15
   Glycerol 3-phosphate + cis-octadec-11-enoyl-[acyl-carrier protein] (n-C18:1) → 1-octadec-11-enoyl-sn-glycerol 3-phosphate + acyl carrier protein  (cytosol)
   Genes: WP_006688736.1 or (UPA14_RS02210 and UPA14_RS00190)

62. 1-octadec-7-enoyl-sn-glycerol 3-phosphate O-acyltransferase (n-C18:1), EC 2.3.1.51
   1-octadec-11-enoyl-sn-glycerol 3-phosphate + cis-octadec-11-enoyl-[acyl-carrier protein] (n-C18:1) → acyl carrier protein + 1,2-dioctadec-11-enoyl-sn-glycerol 3-phosphate  (cytosol)
   Genes: UPA14_RS02945 or WP_006688748.1

63. CDP-diacylglycerol synthetase (n-C18:1), EC 2.7.7.41
   CTP + proton + 1,2-dioctadec-11-enoyl-sn-glycerol 3-phosphate → CDP-1,2-dioctadec-11-enoylglycerol + Diphosphate  (cytosol)
   Genes: UPA14_RS00780 or WP_006689069.1

64. Phosphatidylglycerol synthase (n-C18:1), EC 2.7.8.5
   CDP-1,2-dioctadec-11-enoylglycerol + Glycerol 3-phosphate → CMP + proton + Phosphatidylglycerophosphate (dioctadec-11-enoyl, n-C18:1)  (cytosol)
   Genes: WP_010891744.1 or UPA14_RS03050

65. anteisopentadecanoyl-glycerol-3-phosphate O-acyltransferase, EC 2.3.1.15
   fa4coa,Anteiso-C15:0 CoA Anteisopentadecanoyl-CoA + Glycerol 3-phosphate + proton → 1-anteisopentadecanoyl-sn-glycerol 3-phosphate (12-methyl-tetradecanoyl, anteiso-C15) + Coenzyme A  (cytosol)
   Genes: WP_006688736.1 or (UPA14_RS00190 and UPA14_RS02210)

66. anteisopentadecanoyl-1-acylglycerol-3-phosphate O-acyltransferase, EC 2.3.1.51
   1-anteisopentadecanoyl-sn-glycerol 3-phosphate (12-methyl-tetradecanoyl, anteiso-C15) + fa4coa,Anteiso-C15:0 CoA Anteisopentadecanoyl-CoA → Coenzyme A + proton + 1,2-dianteisopentadecanoyl-sn-glycerol 3-phosphate (12-methyl-tetradecanoyl, anteiso-C15)  (cytosol)
   Genes: UPA14_RS02945 or WP_006688748.1

67. anteisopentadecanoyl-phosphatidate cytidylyltransferase, EC 2.7.7.41
   CTP + proton + 1,2-dianteisopentadecanoyl-sn-glycerol 3-phosphate (12-methyl-tetradecanoyl, anteiso-C15) → CDP-1,2-dianteisopentadecanoylglycerol (12-methyl-tetradecanoyl, anteiso-C15) + Diphosphate  (cytosol)
   Genes: UPA14_RS00780 or WP_006689069.1

68. anteisopentadecanoyl-CDPdiacylglycerolsn-glycerol-3-phosphate 3-phosphatidyltransferase, EC 2.7.8.5
   CDP-1,2-dianteisopentadecanoylglycerol (12-methyl-tetradecanoyl, anteiso-C15) + Glycerol 3-phosphate → CMP + proton + Phosphatidylglycerophosphate (12-methyl-tetradecanoyl, anteiso-C15)  (cytosol)
   Genes: WP_010891744.1 or UPA14_RS03050

69. isotetradecanoyl-glycerol-3-phosphate O-acyltransferase, EC 2.3.1.15
   Glycerol 3-phosphate + proton + fa1coa,Iso-C14:0 CoA Isotetradecanoyl-CoA → 1-isotetradecanoyl-sn-glycerol 3-phosphate (12-methyl-tridecanoyl, iso-C14) + Coenzyme A  (cytosol)
   Genes: WP_006688736.1 or (UPA14_RS00190 and UPA14_RS02210)

70. isotetradecanoyl-1-acylglycerol-3-phosphate O-acyltransferase, EC 2.3.1.51
   1-isotetradecanoyl-sn-glycerol 3-phosphate (12-methyl-tridecanoyl, iso-C14) + fa1coa,Iso-C14:0 CoA Isotetradecanoyl-CoA → Coenzyme A + proton + 1,2-diisotetradecanoyl-sn-glycerol 3-phosphate (12-methyl-tridecanoyl, iso-C14)  (cytosol)
   Genes: WP_006688748.1 or UPA14_RS02945

71. isotetradecanoyl-phosphatidate cytidylyltransferase, EC 2.7.7.41
   CTP + proton + 1,2-diisotetradecanoyl-sn-glycerol 3-phosphate (12-methyl-tridecanoyl, iso-C14) → CDP-1,2-diisotetradecanoylglycerol (12-methyl-tridecanoyl, iso-C14) + Diphosphate  (cytosol)
   Genes: UPA14_RS00780 or WP_006689069.1

72. isotetradecanoyl-CDPdiacylglycerolsn-glycerol-3-phosphate 3-phosphatidyltransferase, EC 2.7.8.5
   CDP-1,2-diisotetradecanoylglycerol (12-methyl-tridecanoyl, iso-C14) + Glycerol 3-phosphate → CMP + proton + Phosphatidylglycerophosphate (12-methyltridecanoyl, iso-C14)  (cytosol)
   Genes: WP_010891744.1 or UPA14_RS03050

73. isopentadecanoyl-glycerol-3-phosphate O-acyltransferase, EC 2.3.1.15
   Glycerol 3-phosphate + proton + fa3coa,Iso-C15:0 CoA Isopentadecanoyl-CoA → 1-isopentadecanoyl-sn-glycerol 3-phosphate (13-methyl-tetradecanoyl, iso-C15) + Coenzyme A  (cytosol)
   Genes: WP_006688736.1 or (UPA14_RS02210 and UPA14_RS00190)

74. isopentadecanoyl-1-acylglycerol-3-phosphate O-acyltransferase, EC 2.3.1.51
   1-isopentadecanoyl-sn-glycerol 3-phosphate (13-methyl-tetradecanoyl, iso-C15) + fa3coa,Iso-C15:0 CoA Isopentadecanoyl-CoA → Coenzyme A + proton + 1,2-diisopentadecanoyl-sn-glycerol 3-phosphate (13-methyl-tetradecanoyl, iso-C15)  (cytosol)
   Genes: WP_006688748.1 or UPA14_RS02945

75. isopentadecanoyl-phosphatidate cytidylyltransferase, EC 2.7.7.41
   CTP + proton + 1,2-diisopentadecanoyl-sn-glycerol 3-phosphate (13-methyl-tetradecanoyl, iso-C15) → CDP-1,2-diisopentadecanoylglycerol (13-methyl-tetradecanoyl, iso-C15) + Diphosphate  (cytosol)
   Genes: UPA14_RS00780 or WP_006689069.1

76. isopentadecanoyl-CDPdiacylglycerolsn-glycerol-3-phosphate 3-phosphatidyltransferase, EC 2.7.8.5
   CDP-1,2-diisopentadecanoylglycerol (13-methyl-tetradecanoyl, iso-C15) + Glycerol 3-phosphate → CMP + proton + Phosphatidylglycerophosphate (13-methyltetradecanoyl, iso-C15)  (cytosol)
   Genes: WP_010891744.1 or UPA14_RS03050

77. isohexadecanoyl-glycerol-3-phosphate O-acyltransferase, EC 2.3.1.15
   Glycerol 3-phosphate + proton + fa6coa,Iso-C16:0 CoA Isohexadecanoyl-CoA → 1-isohexadecanoyl-sn-glycerol 3-phosphate (14-methyl-pentadecanoyl, iso-C16) + Coenzyme A  (cytosol)
   Genes: WP_006688736.1 or (UPA14_RS00190 and UPA14_RS02210)

78. isohexadecanoyl-1-acylglycerol-3-phosphate O-acyltransferase, EC 2.3.1.51
   1-isohexadecanoyl-sn-glycerol 3-phosphate (14-methyl-pentadecanoyl, iso-C16) + fa6coa,Iso-C16:0 CoA Isohexadecanoyl-CoA → Coenzyme A + proton + 1,2-diisohexadecanoyl-sn-glycerol 3-phosphate (14-methyl-pentadecanoyl, iso-C16)  (cytosol)
   Genes: UPA14_RS02945 or WP_006688748.1

79. isohexadecanoyl-phosphatidate cytidylyltransferase, EC 2.7.7.41
   CTP + proton + 1,2-diisohexadecanoyl-sn-glycerol 3-phosphate (14-methyl-pentadecanoyl, iso-C16) → CDP-1,2-diisohexadecanoylglycerol (14-methyl-pentadecanoyl, iso-C16) + Diphosphate  (cytosol)
   Genes: WP_006689069.1 or UPA14_RS00780

80. isohexadecanoyl-CDPdiacylglycerolsn-glycerol-3-phosphate 3-phosphatidyltransferase, EC 2.7.8.5
   CDP-1,2-diisohexadecanoylglycerol (14-methyl-pentadecanoyl, iso-C16) + Glycerol 3-phosphate → CMP + proton + Phosphatidylglycerophosphate (14-methylpentadecanoyl, iso-C16)  (cytosol)
   Genes: WP_010891744.1 or UPA14_RS03050

81. Glycerol-3-Phosphate Dehydrogenase (NAD), EC 1.1.1.94
   Glycerol 3-phosphate + Nicotinamide adenine dinucleotide ⇌ Dihydroxyacetone phosphate + proton + Nicotinamide adenine dinucleotide - reduced  (cytosol)
   Genes: UPA14_RS00075 or UPA14_RS00075

82. glycerol-3-phosphate dehydrogenase (NADP), EC 1.1.1.94
   Glycerol 3-phosphate + Nicotinamide adenine dinucleotide phosphate → Dihydroxyacetone phosphate + proton + Nicotinamide adenine dinucleotide phosphate - reduced  (cytosol)
   Genes: UPA14_RS00075 or UPA14_RS00075

83. Phosphoethanolamine Cytidyltransferase, EC 2.7.7.14
   CTP + O-phosphonatoethanaminium(1-) + proton → CDP-ethanolamine(1-) + Diphosphate  (cytosol)
   Genes: WP_006688791.1 or UPA14_RS00515